Pathway: Valine, leucine and isoleucine biosynthesis - Methylomagnum ishizawai
KEGG pathway misz00290
Organism: Methylomagnum ishizawai (Prokaryotes > Bacteria > other Gammaproteobacteria > Methylomagnum)
The steps and any description are KEGG's general ones. This genome's genes are matched to them by orthology.
Class: Metabolism > Amino acid metabolism

[Valine/isoleucine biosynthesis, pyruvate => valine / 2-oxobutanoate => isoleucine (module M00019, complete in this genome)]
1. Pyruvate => (S)-2-Acetolactate. (S)-2-Acetolactate + CO2 <=> 2 Pyruvate (R00226, EC 2.2.1.6). Catalysed by acetolactate synthase I/II/III large subunit: MishRS11D_23470, ilvI (MishRS11D_29160); acetolactate synthase I/III small subunit: ilvH (MishRS11D_29170).
2. (S)-2-Acetolactate <=> 3-Hydroxy-3-methyl-2-oxobutanoic acid (R05071, EC 1.1.1.86). Catalysed by ketol-acid reductoisomerase: ilvC (MishRS11D_29190).
3. 3-Hydroxy-3-methyl-2-oxobutanoic acid <=> (R)-2,3-Dihydroxy-3-methylbutanoate. (R)-2,3-Dihydroxy-3-methylbutanoate + NADP+ <=> 3-Hydroxy-3-methyl-2-oxobutanoic acid + NADPH + H+ (R04440, EC 1.1.1.86). Catalysed by ketol-acid reductoisomerase: ilvC.
- Alternative to steps 2-3: (S)-2-Acetolactate => (R)-2,3-Dihydroxy-3-methylbutanoate. (R)-2,3-Dihydroxy-3-methylbutanoate + NADP+ <=> (S)-2-Acetolactate + NADPH + H+ (R04439, EC 1.1.1.86). Catalysed by ketol-acid reductoisomerase: ilvC.
4. (R)-2,3-Dihydroxy-3-methylbutanoate => 3-Methyl-2-oxobutanoic acid. (R)-2,3-Dihydroxy-3-methylbutanoate <=> 3-Methyl-2-oxobutanoic acid + H2O (R04441, EC 4.2.1.9). Catalysed by dihydroxy-acid dehydratase: ilvD (MishRS11D_34350).
5. 3-Methyl-2-oxobutanoic acid => L-Valine. L-Valine + 2-Oxoglutarate <=> 3-Methyl-2-oxobutanoic acid + L-Glutamate (R01214, EC 2.6.1.42). Catalysed by branched-chain amino acid aminotransferase: ilvE (MishRS11D_19560).
6. New starting compound: 2-Oxobutanoate => (S)-2-Aceto-2-hydroxybutanoate. Pyruvate + 2-Oxobutanoate <=> (S)-2-Aceto-2-hydroxybutanoate + CO2 (R08648, EC 2.2.1.6). Catalysed by acetolactate synthase I/II/III large subunit: MishRS11D_23470, ilvI; acetolactate synthase I/III small subunit: ilvH.
7. (S)-2-Aceto-2-hydroxybutanoate <=> (R)-3-Hydroxy-3-methyl-2-oxopentanoate (R05069, EC 1.1.1.86). Catalysed by ketol-acid reductoisomerase: ilvC.
8. (R)-3-Hydroxy-3-methyl-2-oxopentanoate <=> (R)-2,3-Dihydroxy-3-methylpentanoate. (R)-2,3-Dihydroxy-3-methylpentanoate + NADP+ <=> (R)-3-Hydroxy-3-methyl-2-oxopentanoate + NADPH + H+ (R05068, EC 1.1.1.86). Catalysed by ketol-acid reductoisomerase: ilvC.
9. (R)-2,3-Dihydroxy-3-methylpentanoate => (S)-3-Methyl-2-oxopentanoic acid. (R)-2,3-Dihydroxy-3-methylpentanoate <=> (S)-3-Methyl-2-oxopentanoic acid + H2O (R05070, EC 4.2.1.9). Catalysed by dihydroxy-acid dehydratase: ilvD.
10. (S)-3-Methyl-2-oxopentanoic acid => L-Isoleucine. L-Isoleucine + 2-Oxoglutarate <=> (S)-3-Methyl-2-oxopentanoic acid + L-Glutamate (R02199, EC 2.6.1.42). Catalysed by branched-chain amino acid aminotransferase: ilvE.

[Leucine biosynthesis, 2-oxoisovalerate => 2-oxoisocaproate (module M00432, complete in this genome)]
1. 3-Methyl-2-oxobutanoic acid + Acetyl-CoA => alpha-Isopropylmalate. alpha-Isopropylmalate + CoA <=> Acetyl-CoA + 3-Methyl-2-oxobutanoic acid + H2O (R01213, EC 2.3.3.13). Catalysed by 2-isopropylmalate synthase: leuA (MishRS11D_21690), MishRS11D_31250.
2. alpha-Isopropylmalate <=> (2R,3S)-3-Isopropylmalate. alpha-Isopropylmalate <=> 2-Isopropylmaleate + H2O (R03968, EC 4.2.1.33). Catalysed by 3-isopropylmalate/(R)-2-methylmalate dehydratase large subunit: leuC (MishRS11D_31160); 3-isopropylmalate/(R)-2-methylmalate dehydratase small subunit: leuD (MishRS11D_31170). Then: (2R,3S)-3-Isopropylmalate <=> 2-Isopropylmaleate + H2O (R04001, EC 4.2.1.33). Catalysed by 3-isopropylmalate/(R)-2-methylmalate dehydratase large subunit: leuC; 3-isopropylmalate/(R)-2-methylmalate dehydratase small subunit: leuD.
3. (2R,3S)-3-Isopropylmalate => 4-Methyl-2-oxopentanoate. (2R,3S)-3-Isopropylmalate + NAD+ <=> (2S)-2-Isopropyl-3-oxosuccinate + NADH + H+ (R04426, EC 1.1.1.85). Catalysed by 3-isopropylmalate dehydrogenase: leuB (MishRS11D_31180). Then: 4-Methyl-2-oxopentanoate + CO2 <=> (2S)-2-Isopropyl-3-oxosuccinate (R01652). Non-enzymatic.

[Isoleucine biosynthesis, pyruvate => 2-oxobutanoate (module M00535, partly present)]
1. Pyruvate => (R)-2-Methylmalate. Reaction R07399. No gene is listed for this step.
2. (R)-2-Methylmalate => 2-Methylmaleate. (R)-2-Methylmalate <=> 2-Methylmaleate + H2O (R03896, EC 4.2.1.35). Catalysed by 3-isopropylmalate/(R)-2-methylmalate dehydratase large subunit: leuC; 3-isopropylmalate/(R)-2-methylmalate dehydratase small subunit: leuD.
3. 2-Methylmaleate => D-erythro-3-Methylmalate. 2-Methylmaleate + H2O <=> D-erythro-3-Methylmalate (R03898, EC 4.2.1.35). Catalysed by 3-isopropylmalate/(R)-2-methylmalate dehydratase large subunit: leuC; 3-isopropylmalate/(R)-2-methylmalate dehydratase small subunit: leuD.
4. D-erythro-3-Methylmalate => 2-Oxobutanoate. 2-Oxobutanoate + CO2 + NADH + H+ <=> D-erythro-3-Methylmalate + NAD+ (R00994, EC 1.1.1.85). Catalysed by 3-isopropylmalate dehydrogenase: leuB.

[Further reactions]
- L-Threonine => 2-Oxobutanoate. L-Threonine <=> 2-Oxobutanoate + Ammonia (R00996, EC 4.3.1.19). Catalysed by threonine dehydratase: ilvA1 (MishRS11D_29600).
- L-Leucine <=> 4-Methyl-2-oxopentanoate. L-Leucine + 2-Oxoglutarate <=> 4-Methyl-2-oxopentanoate + L-Glutamate (R01090, EC 2.6.1.42). Catalysed by branched-chain amino acid aminotransferase: ilvE.

[Modules complete in this genome]
- Valine/isoleucine biosynthesis, pyruvate => valine / 2-oxobutanoate => isoleucine (M00019)
- Isoleucine biosynthesis, threonine => 2-oxobutanoate => isoleucine (M00570)
- Leucine biosynthesis, 2-oxoisovalerate => 2-oxoisocaproate (M00432)
